Prostaglandin biosynthesis in Donacobius atricapilla

Class: Lipid metabolism. Proteins placed by automatic annotation (unreviewed entries).

Member: prostaglandin-E synthase (EC 5.3.99.3). Genes: Ptges2 (DONATR_R00156, A0A851J6H1)
  prostaglandin H2 = prostaglandin E2 [RHEA:12893]
  prostaglandin H2 = (12S)-hydroxy-(5Z,8E,10E)-heptadecatrienoate + malonaldehyde [RHEA:48644]
Member. Genes: Ptgs1 (DONATR_R00345, A0A851JZB3)
  (9Z,12Z)-octadecadienoate + AH2 + O2 = (9R)-hydroxy-(10E,12Z)-octadecadienoate + A + H2O [RHEA:75447]
  (9Z,12Z)-octadecadienoate + AH2 + O2 = (9S)-hydroxy-(10E,12Z)-octadecadienoate + A + H2O [RHEA:75459]
  (9Z,12Z)-octadecadienoate + AH2 + O2 = (13S)-hydroxy-(9Z,11E)-octadecadienoate + A + H2O [RHEA:75451]
  (9Z,12Z)-octadecadienoate + AH2 + O2 = (13R)-hydroxy-(9Z,11E)-octadecadienoate + A + H2O [RHEA:75455]
Member. Genes: Ptgs2 (DONATR_R02347, A0A851JE17)
  (9Z,12Z)-octadecadienoate + AH2 + O2 = (9S)-hydroxy-(10E,12Z)-octadecadienoate + A + H2O [RHEA:75459]
  (9Z,12Z)-octadecadienoate + AH2 + O2 = (9R)-hydroxy-(10E,12Z)-octadecadienoate + A + H2O [RHEA:75447]
  (9Z,12Z)-octadecadienoate + AH2 + O2 = (13S)-hydroxy-(9Z,11E)-octadecadienoate + A + H2O [RHEA:75451]
  (9Z,12Z)-octadecadienoate + AH2 + O2 = (13R)-hydroxy-(9Z,11E)-octadecadienoate + A + H2O [RHEA:75455]
